# Protein biosynthesis > organelle machinery > mitochondrial ribosome biogenesis > large ribosomal subunit proteome > component bL12m

Organism: Arabidopsis thaliana
Source: MapMan bin assignment (MapMan store resource 532)

Genes assigned to this bin (3):
- AT1G70190 (ribosomal protein L7/L12 domain-containing protein)
- AT3G06040 (Ribosomal protein L12/ ATP-dependent Clp protease adaptor protein ClpS family protein)
- AT4G37660 (Ribosomal protein L12/ ATP-dependent Clp protease adaptor protein ClpS family protein)

Identifier: 17.6.1.2.10
Parent bin: Protein biosynthesis > organelle machinery > mitochondrial ribosome biogenesis > large ribosomal subunit proteome
